Regulon: MELO3C003785 targets (part 2 of 2)
Species: Cucumis melo
Database: PlantRegMap
Method: promoter scan with the factor's binding motif, no further support

Genes with the motif in their promoter, continued:
MELO3C013312, MELO3C013342, MELO3C013351, MELO3C013366, MELO3C013378, MELO3C013406, MELO3C013415, MELO3C013417, MELO3C013431, MELO3C013438, MELO3C013443, MELO3C013452, MELO3C013456, MELO3C013459, MELO3C013463, MELO3C013475, MELO3C013487, MELO3C013496, MELO3C013510, MELO3C013513, MELO3C013520, MELO3C013523, MELO3C013529, MELO3C013536, MELO3C013549,
MELO3C013551, MELO3C013562, MELO3C013575, MELO3C013583, MELO3C013593, MELO3C013597, MELO3C013607, MELO3C013631, MELO3C013635, MELO3C013648, MELO3C013649, MELO3C013655, MELO3C013662, MELO3C013674, MELO3C013679, MELO3C013685, MELO3C013691, MELO3C013693, MELO3C013708, MELO3C013710, MELO3C013716, MELO3C013718, MELO3C013724, MELO3C013727, MELO3C013748,
MELO3C013755, MELO3C013776, MELO3C013783, MELO3C013784, MELO3C013803, MELO3C013810, MELO3C013812, MELO3C013817, MELO3C013821, MELO3C013864, MELO3C013876, MELO3C013882, MELO3C013884, MELO3C013886, MELO3C013891, MELO3C013907, MELO3C013921, MELO3C013939, MELO3C013941, MELO3C013955, MELO3C013966, MELO3C013990, MELO3C013996, MELO3C014015, MELO3C014018,
MELO3C014025, MELO3C014031, MELO3C014038, MELO3C014046, MELO3C014061, MELO3C014070, MELO3C014072, MELO3C014081, MELO3C014089, MELO3C014096, MELO3C014103, MELO3C014111, MELO3C014122, MELO3C014123, MELO3C014124, MELO3C014141, MELO3C014152, MELO3C014159, MELO3C014165, MELO3C014171, MELO3C014174, MELO3C014182, MELO3C014188, MELO3C014189, MELO3C014209,
MELO3C014244, MELO3C014254, MELO3C014269, MELO3C014274, MELO3C014280, MELO3C014287, MELO3C014296, MELO3C014304, MELO3C014314, MELO3C014330, MELO3C014347, MELO3C014349, MELO3C014372, MELO3C014385, MELO3C014387, MELO3C014399, MELO3C014414, MELO3C014423, MELO3C014428, MELO3C014430, MELO3C014433, MELO3C014434, MELO3C014438, MELO3C014462, MELO3C014484,
MELO3C014486, MELO3C014490, MELO3C014491, MELO3C014502, MELO3C014506, MELO3C014508, MELO3C014513, MELO3C014542, MELO3C014552, MELO3C014556, MELO3C014564, MELO3C014574, MELO3C014581, MELO3C014586, MELO3C014598, MELO3C014612, MELO3C014614, MELO3C014615, MELO3C014656, MELO3C014662, MELO3C014686, MELO3C014690, MELO3C014692, MELO3C014699, MELO3C014701,
MELO3C014704, MELO3C014710, MELO3C014711, MELO3C014723, MELO3C014741, MELO3C014758, MELO3C014760, MELO3C014794, MELO3C014795, MELO3C014801, MELO3C014804, MELO3C014806, MELO3C014815, MELO3C014819, MELO3C014830, MELO3C014831, MELO3C014834, MELO3C014844, MELO3C014867, MELO3C014872, MELO3C014876, MELO3C014877, MELO3C014879, MELO3C014906, MELO3C014935,
MELO3C014939, MELO3C014951, MELO3C014956, MELO3C014957, MELO3C014981, MELO3C014986, MELO3C015020, MELO3C015030, MELO3C015031, MELO3C015041, MELO3C015043, MELO3C015060, MELO3C015082, MELO3C015084, MELO3C015085, MELO3C015107, MELO3C015108, MELO3C015117, MELO3C015145, MELO3C015161, MELO3C015169, MELO3C015170, MELO3C015172, MELO3C015192, MELO3C015206,
MELO3C015211, MELO3C015217, MELO3C015218, MELO3C015226, MELO3C015229, MELO3C015230, MELO3C015236, MELO3C015283, MELO3C015286, MELO3C015290, MELO3C015292, MELO3C015293, MELO3C015302, MELO3C015306, MELO3C015307, MELO3C015329, MELO3C015352, MELO3C015354, MELO3C015358, MELO3C015361, MELO3C015385, MELO3C015387, MELO3C015401, MELO3C015407, MELO3C015411,
MELO3C015412, MELO3C015418, MELO3C015433, MELO3C015436, MELO3C015446, MELO3C015447, MELO3C015451, MELO3C015457, MELO3C015459, MELO3C015461, MELO3C015484, MELO3C015486, MELO3C015498, MELO3C015507, MELO3C015509, MELO3C015516, MELO3C015518, MELO3C015543, MELO3C015561, MELO3C015562, MELO3C015566, MELO3C015583, MELO3C015594, MELO3C015596, MELO3C015599,
MELO3C015601, MELO3C015613, MELO3C015618, MELO3C015632, MELO3C015637, MELO3C015670, MELO3C015675, MELO3C015684, MELO3C015695, MELO3C015705, MELO3C015710, MELO3C015712, MELO3C015724, MELO3C015726, MELO3C015729, MELO3C015734, MELO3C015763, MELO3C015764, MELO3C015768, MELO3C015777, MELO3C015785, MELO3C015817, MELO3C015827, MELO3C015835, MELO3C015844,
MELO3C015851, MELO3C015859, MELO3C015868, MELO3C015880, MELO3C015910, MELO3C015921, MELO3C015932, MELO3C015934, MELO3C015943, MELO3C015945, MELO3C015947, MELO3C015962, MELO3C015983, MELO3C015984, MELO3C015989, MELO3C015991, MELO3C015997, MELO3C016005, MELO3C016016, MELO3C016038, MELO3C016044, MELO3C016049, MELO3C016072, MELO3C016074, MELO3C016081,
MELO3C016090, MELO3C016103, MELO3C016105, MELO3C016110, MELO3C016129, MELO3C016134, MELO3C016140, MELO3C016149, MELO3C016156, MELO3C016160, MELO3C016162, MELO3C016163, MELO3C016165, MELO3C016174, MELO3C016203, MELO3C016215, MELO3C016221, MELO3C016227, MELO3C016231, MELO3C016242, MELO3C016244, MELO3C016247, MELO3C016248, MELO3C016257, MELO3C016262,
MELO3C016263, MELO3C016267, MELO3C016268, MELO3C016271, MELO3C016274, MELO3C016277, MELO3C016283, MELO3C016294, MELO3C016296, MELO3C016301, MELO3C016311, MELO3C016317, MELO3C016319, MELO3C016323, MELO3C016326, MELO3C016327, MELO3C016330, MELO3C016334, MELO3C016336, MELO3C016352, MELO3C016360, MELO3C016367, MELO3C016377, MELO3C016385, MELO3C016386,
MELO3C016387, MELO3C016391, MELO3C016403, MELO3C016458, MELO3C016459, MELO3C016460, MELO3C016469, MELO3C016485, MELO3C016491, MELO3C016496, MELO3C016519, MELO3C016529, MELO3C016552, MELO3C016560, MELO3C016561, MELO3C016591, MELO3C016601, MELO3C016603, MELO3C016607, MELO3C016610, MELO3C016618, MELO3C016619, MELO3C016624, MELO3C016629, MELO3C016631,
MELO3C016640, MELO3C016642, MELO3C016646, MELO3C016666, MELO3C016671, MELO3C016672, MELO3C016688, MELO3C016691, MELO3C016704, MELO3C016707, MELO3C016708, MELO3C016734, MELO3C016740, MELO3C016764, MELO3C016777, MELO3C016780, MELO3C016788, MELO3C016789, MELO3C016796, MELO3C016801, MELO3C016804, MELO3C016810, MELO3C016811, MELO3C016824, MELO3C016828,
MELO3C016838, MELO3C016855, MELO3C016886, MELO3C016900, MELO3C016901, MELO3C016913, MELO3C016924, MELO3C016925, MELO3C016926, MELO3C016927, MELO3C016930, MELO3C016931, MELO3C016941, MELO3C016946, MELO3C016947, MELO3C016963, MELO3C016971, MELO3C016996, MELO3C016998, MELO3C017005, MELO3C017009, MELO3C017018, MELO3C017026, MELO3C017030, MELO3C017049,
MELO3C017050, MELO3C017075, MELO3C017107, MELO3C017122, MELO3C017132, MELO3C017141, MELO3C017145, MELO3C017146, MELO3C017147, MELO3C017158, MELO3C017168, MELO3C017169, MELO3C017182, MELO3C017183, MELO3C017189, MELO3C017190, MELO3C017193, MELO3C017197, MELO3C017198, MELO3C017199, MELO3C017204, MELO3C017216, MELO3C017217, MELO3C017218, MELO3C017219,
MELO3C017228, MELO3C017256, MELO3C017260, MELO3C017273, MELO3C017275, MELO3C017276, MELO3C017282, MELO3C017283, MELO3C017312, MELO3C017315, MELO3C017320, MELO3C017321, MELO3C017324, MELO3C017326, MELO3C017376, MELO3C017377, MELO3C017384, MELO3C017385, MELO3C017396, MELO3C017399, MELO3C017401, MELO3C017402, MELO3C017417, MELO3C017423, MELO3C017431,
MELO3C017438, MELO3C017441, MELO3C017448, MELO3C017461, MELO3C017471, MELO3C017473, MELO3C017498, MELO3C017502, MELO3C017508, MELO3C017511, MELO3C017523, MELO3C017528, MELO3C017530, MELO3C017544, MELO3C017547, MELO3C017551, MELO3C017553, MELO3C017555, MELO3C017556, MELO3C017568, MELO3C017590, MELO3C017592, MELO3C017595, MELO3C017597, MELO3C017610,
MELO3C017620, MELO3C017642, MELO3C017649, MELO3C017666, MELO3C017672, MELO3C017676, MELO3C017677, MELO3C017728, MELO3C017741, MELO3C017743, MELO3C017745, MELO3C017748, MELO3C017753, MELO3C017756, MELO3C017759, MELO3C017778, MELO3C017786, MELO3C017795, MELO3C017798, MELO3C017803, MELO3C017840, MELO3C017842, MELO3C017862, MELO3C017863, MELO3C017880,
MELO3C017882, MELO3C017886, MELO3C017890, MELO3C017896, MELO3C017908, MELO3C017925, MELO3C017928, MELO3C017946, MELO3C017949, MELO3C017953, MELO3C017955, MELO3C017956, MELO3C017961, MELO3C017962, MELO3C017967, MELO3C017970, MELO3C017973, MELO3C017999, MELO3C018039, MELO3C018043, MELO3C018045, MELO3C018047, MELO3C018059, MELO3C018063, MELO3C018067,
MELO3C018072, MELO3C018080, MELO3C018093, MELO3C018097, MELO3C018102, MELO3C018103, MELO3C018142, MELO3C018149, MELO3C018153, MELO3C018155, MELO3C018164, MELO3C018170, MELO3C018177, MELO3C018184, MELO3C018185, MELO3C018192, MELO3C018193, MELO3C018238, MELO3C018262, MELO3C018271, MELO3C018280, MELO3C018281, MELO3C018285, MELO3C018290, MELO3C018294,
MELO3C018305, MELO3C018320, MELO3C018337, MELO3C018341, MELO3C018346, MELO3C018350, MELO3C018351, MELO3C018358, MELO3C018362, MELO3C018366, MELO3C018378, MELO3C018380, MELO3C018382, MELO3C018385, MELO3C018422, MELO3C018424, MELO3C018428, MELO3C018434, MELO3C018435, MELO3C018440, MELO3C018447, MELO3C018451, MELO3C018456, MELO3C018462, MELO3C018477,
MELO3C018491, MELO3C018498, MELO3C018506, MELO3C018510, MELO3C018517, MELO3C018526, MELO3C018549, MELO3C018552, MELO3C018587, MELO3C018588, MELO3C018602, MELO3C018613, MELO3C018614, MELO3C018617, MELO3C018640, MELO3C018641, MELO3C018657, MELO3C018668, MELO3C018687, MELO3C018688, MELO3C018694, MELO3C018695, MELO3C018700, MELO3C018705, MELO3C018710,
MELO3C018711, MELO3C018728, MELO3C018737, MELO3C018743, MELO3C018746, MELO3C018766, MELO3C018779, MELO3C018790, MELO3C018792, MELO3C018800, MELO3C018808, MELO3C018816, MELO3C018820, MELO3C018825, MELO3C018837, MELO3C018852, MELO3C018869, MELO3C018886, MELO3C018893, MELO3C018899, MELO3C018900, MELO3C018906, MELO3C018915, MELO3C018916, MELO3C018921,
MELO3C018939, MELO3C018957, MELO3C018967, MELO3C018968, MELO3C018998, MELO3C019009, MELO3C019017, MELO3C019030, MELO3C019038, MELO3C019050, MELO3C019068, MELO3C019085, MELO3C019087, MELO3C019090, MELO3C019102, MELO3C019110, MELO3C019119, MELO3C019122, MELO3C019124, MELO3C019133, MELO3C019136, MELO3C019153, MELO3C019157, MELO3C019186, MELO3C019194,
MELO3C019211, MELO3C019225, MELO3C019228, MELO3C019232, MELO3C019237, MELO3C019242, MELO3C019248, MELO3C019252, MELO3C019267, MELO3C019282, MELO3C019288, MELO3C019317, MELO3C019322, MELO3C019352, MELO3C019354, MELO3C019355, MELO3C019357, MELO3C019369, MELO3C019374, MELO3C019385, MELO3C019386, MELO3C019391, MELO3C019394, MELO3C019399, MELO3C019401,
MELO3C019425, MELO3C019430, MELO3C019434, MELO3C019435, MELO3C019456, MELO3C019468, MELO3C019492, MELO3C019508, MELO3C019510, MELO3C019516, MELO3C019524, MELO3C019528, MELO3C019536, MELO3C019543, MELO3C019549, MELO3C019551, MELO3C019570, MELO3C019585, MELO3C019587, MELO3C019597, MELO3C019607, MELO3C019626, MELO3C019630, MELO3C019635, MELO3C019644,
MELO3C019649, MELO3C019675, MELO3C019683, MELO3C019684, MELO3C019691, MELO3C019706, MELO3C019708, MELO3C019718, MELO3C019731, MELO3C019740, MELO3C019742, MELO3C019745, MELO3C019747, MELO3C019751, MELO3C019777, MELO3C019783, MELO3C019794, MELO3C019796, MELO3C019798, MELO3C019800, MELO3C019803, MELO3C019820, MELO3C019834, MELO3C019850, MELO3C019861,
MELO3C019883, MELO3C019897, MELO3C019909, MELO3C019927, MELO3C019935, MELO3C019940, MELO3C019951, MELO3C019953, MELO3C019963, MELO3C019967, MELO3C019970, MELO3C019976, MELO3C019986, MELO3C019993, MELO3C020007, MELO3C020014, MELO3C020025, MELO3C020043, MELO3C020050, MELO3C020060, MELO3C020061, MELO3C020068, MELO3C020077, MELO3C020087, MELO3C020088,
MELO3C020098, MELO3C020105, MELO3C020127, MELO3C020129, MELO3C020150, MELO3C020163, MELO3C020193, MELO3C020198, MELO3C020201, MELO3C020212, MELO3C020222, MELO3C020240, MELO3C020241, MELO3C020262, MELO3C020282, MELO3C020289, MELO3C020293, MELO3C020297, MELO3C020327, MELO3C020332, MELO3C020333, MELO3C020339, MELO3C020355, MELO3C020356, MELO3C020361,
MELO3C020370, MELO3C020375, MELO3C020381, MELO3C020382, MELO3C020386, MELO3C020394, MELO3C020400, MELO3C020401, MELO3C020404, MELO3C020421, MELO3C020445, MELO3C020446, MELO3C020449, MELO3C020465, MELO3C020500, MELO3C020506, MELO3C020521, MELO3C020529, MELO3C020543, MELO3C020544, MELO3C020550, MELO3C020552, MELO3C020558, MELO3C020581, MELO3C020584,
MELO3C020589, MELO3C020592, MELO3C020598, MELO3C020601, MELO3C020611, MELO3C020614, MELO3C020618, MELO3C020630, MELO3C020631, MELO3C020633, MELO3C020634, MELO3C020638, MELO3C020655, MELO3C020660, MELO3C020666, MELO3C020672, MELO3C020675, MELO3C020676, MELO3C020678, MELO3C020681, MELO3C020684, MELO3C020700, MELO3C020716, MELO3C020723, MELO3C020737,
MELO3C020747, MELO3C020775, MELO3C020780, MELO3C020826, MELO3C020831, MELO3C020838, MELO3C020845, MELO3C020850, MELO3C020860, MELO3C020869, MELO3C020873, MELO3C020877, MELO3C020878, MELO3C020885, MELO3C020890, MELO3C020896, MELO3C020898, MELO3C020917, MELO3C020918, MELO3C020920, MELO3C020940, MELO3C020941, MELO3C020948, MELO3C020949, MELO3C020950,
MELO3C020953, MELO3C020957, MELO3C020958, MELO3C020980, MELO3C020981, MELO3C021010, MELO3C021012, MELO3C021013, MELO3C021014, MELO3C021029, MELO3C021039, MELO3C021062, MELO3C021068, MELO3C021073, MELO3C021089, MELO3C021094, MELO3C021120, MELO3C021121, MELO3C021128, MELO3C021151, MELO3C021167, MELO3C021174, MELO3C021178, MELO3C021183, MELO3C021191,
MELO3C021201, MELO3C021206, MELO3C021233, MELO3C021266, MELO3C021268, MELO3C021273, MELO3C021281, MELO3C021295, MELO3C021315, MELO3C021319, MELO3C021323, MELO3C021339, MELO3C021383, MELO3C021388, MELO3C021390, MELO3C021396, MELO3C021397, MELO3C021399, MELO3C021401, MELO3C021406, MELO3C021447, MELO3C021463, MELO3C021472, MELO3C021482, MELO3C021490,
MELO3C021514, MELO3C021516, MELO3C021537, MELO3C021542, MELO3C021548, MELO3C021549, MELO3C021559, MELO3C021573, MELO3C021576, MELO3C021588, MELO3C021605, MELO3C021606, MELO3C021612, MELO3C021613, MELO3C021635, MELO3C021656, MELO3C021657, MELO3C021661, MELO3C021680, MELO3C021682, MELO3C021693, MELO3C021699, MELO3C021706, MELO3C021710, MELO3C021712,
MELO3C021725, MELO3C021732, MELO3C021748, MELO3C021756, MELO3C021792, MELO3C021794, MELO3C021804, MELO3C021808, MELO3C021828, MELO3C021830, MELO3C021840, MELO3C021845, MELO3C021846, MELO3C021848, MELO3C021849, MELO3C021854, MELO3C021887, MELO3C021891, MELO3C021906, MELO3C021909, MELO3C021910, MELO3C021912, MELO3C021913, MELO3C021918, MELO3C021923,
MELO3C021925, MELO3C021942, MELO3C021949, MELO3C021957, MELO3C021958, MELO3C021960, MELO3C021962, MELO3C021964, MELO3C021982, MELO3C021985, MELO3C021989, MELO3C021999, MELO3C022013, MELO3C022018, MELO3C022020, MELO3C022028, MELO3C022056, MELO3C022057, MELO3C022064, MELO3C022075, MELO3C022076, MELO3C022091, MELO3C022096, MELO3C022097, MELO3C022102,
MELO3C022113, MELO3C022117, MELO3C022132, MELO3C022135, MELO3C022147, MELO3C022156, MELO3C022172, MELO3C022200, MELO3C022223, MELO3C022226, MELO3C022233, MELO3C022250, MELO3C022251, MELO3C022252, MELO3C022264, MELO3C022269, MELO3C022275, MELO3C022281, MELO3C022282, MELO3C022300, MELO3C022317, MELO3C022347, MELO3C022348, MELO3C022350, MELO3C022355,
MELO3C022356, MELO3C022357, MELO3C022359, MELO3C022365, MELO3C022367, MELO3C022389, MELO3C022390, MELO3C022395, MELO3C022397, MELO3C022401, MELO3C022402, MELO3C022409, MELO3C022420, MELO3C022428, MELO3C022475, MELO3C022504, MELO3C022505, MELO3C022507, MELO3C022508, MELO3C022512, MELO3C022513, MELO3C022532, MELO3C022541, MELO3C022547, MELO3C022555,
MELO3C022562, MELO3C022563, MELO3C022571, MELO3C022576, MELO3C022578, MELO3C022595, MELO3C022601, MELO3C022611, MELO3C022617, MELO3C022629, MELO3C022639, MELO3C022641, MELO3C022646, MELO3C022647, MELO3C022650, MELO3C022681, MELO3C022717, MELO3C022725, MELO3C022729, MELO3C022731, MELO3C022732, MELO3C022733, MELO3C022754, MELO3C022757, MELO3C022766,
MELO3C022778, MELO3C022781, MELO3C022789, MELO3C022792, MELO3C022797, MELO3C022838, MELO3C022843, MELO3C022845, MELO3C022857, MELO3C022865, MELO3C022869, MELO3C022873, MELO3C022878, MELO3C022903, MELO3C022905, MELO3C022906, MELO3C022950, MELO3C022955, MELO3C022956, MELO3C022963, MELO3C022967, MELO3C022969, MELO3C022975, MELO3C022982, MELO3C023008,
MELO3C023012, MELO3C023019, MELO3C023025, MELO3C023031, MELO3C023036, MELO3C023038, MELO3C023042, MELO3C023063, MELO3C023086, MELO3C023094, MELO3C023100, MELO3C023101, MELO3C023111, MELO3C023117, MELO3C023125, MELO3C023136, MELO3C023139, MELO3C023144, MELO3C023145, MELO3C023155, MELO3C023159, MELO3C023160, MELO3C023164, MELO3C023165, MELO3C023169,
MELO3C023171, MELO3C023174, MELO3C023175, MELO3C023177, MELO3C023180, MELO3C023182, MELO3C023188, MELO3C023198, MELO3C023215, MELO3C023218, MELO3C023222, MELO3C023241, MELO3C023253, MELO3C023255, MELO3C023256, MELO3C023257, MELO3C023266, MELO3C023267, MELO3C023271, MELO3C023277, MELO3C023289, MELO3C023290, MELO3C023304, MELO3C023305, MELO3C023306,
MELO3C023309, MELO3C023353, MELO3C023356, MELO3C023377, MELO3C023388, MELO3C023395, MELO3C023414, MELO3C023416, MELO3C023435, MELO3C023436, MELO3C023445, MELO3C023456, MELO3C023463, MELO3C023465, MELO3C023471, MELO3C023472, MELO3C023495, MELO3C023504, MELO3C023516, MELO3C023518, MELO3C023519, MELO3C023542, MELO3C023549, MELO3C023551, MELO3C023565,
MELO3C023570, MELO3C023574, MELO3C023603, MELO3C023616, MELO3C023629, MELO3C023634, MELO3C023642, MELO3C023652, MELO3C023653, MELO3C023662, MELO3C023663, MELO3C023671, MELO3C023679, MELO3C023680, MELO3C023698, MELO3C023729, MELO3C023730, MELO3C023745, MELO3C023761, MELO3C023765, MELO3C023773, MELO3C023776, MELO3C023777, MELO3C023784, MELO3C023802,
MELO3C023804, MELO3C023807, MELO3C023815, MELO3C023827, MELO3C023847, MELO3C023848, MELO3C023855, MELO3C023863, MELO3C023868, MELO3C023871, MELO3C023877, MELO3C023891, MELO3C023892, MELO3C023895, MELO3C023921, MELO3C023932, MELO3C023934, MELO3C023935, MELO3C023940, MELO3C023944, MELO3C023948, MELO3C023949, MELO3C023985, MELO3C023986, MELO3C023999,
MELO3C024000, MELO3C024007, MELO3C024014, MELO3C024022, MELO3C024023, MELO3C024026, MELO3C024027, MELO3C024030, MELO3C024031, MELO3C024038, MELO3C024060, MELO3C024068, MELO3C024075, MELO3C024091, MELO3C024096, MELO3C024097, MELO3C024113, MELO3C024118, MELO3C024129, MELO3C024130, MELO3C024131, MELO3C024134, MELO3C024142, MELO3C024143, MELO3C024144,
MELO3C024147, MELO3C024155, MELO3C024173, MELO3C024180, MELO3C024184, MELO3C024203, MELO3C024204, MELO3C024215, MELO3C024219, MELO3C024234, MELO3C024241, MELO3C024277, MELO3C024287, MELO3C024299, MELO3C024306, MELO3C024310, MELO3C024327, MELO3C024336, MELO3C024344, MELO3C024355, MELO3C024366, MELO3C024367, MELO3C024383, MELO3C024387, MELO3C024399,
MELO3C024404, MELO3C024456, MELO3C024478, MELO3C024484, MELO3C024489, MELO3C024496, MELO3C024500, MELO3C024504, MELO3C024506, MELO3C024530, MELO3C024535, MELO3C024541, MELO3C024570, MELO3C024577, MELO3C024581, MELO3C024587, MELO3C024594, MELO3C024599, MELO3C024609, MELO3C024615, MELO3C024618, MELO3C024622, MELO3C024653, MELO3C024658, MELO3C024664,
MELO3C024665, MELO3C024686, MELO3C024693, MELO3C024700, MELO3C024720, MELO3C024724, MELO3C024728, MELO3C024732, MELO3C024737, MELO3C024739, MELO3C024746, MELO3C024748, MELO3C024768, MELO3C024785, MELO3C024787, MELO3C024788, MELO3C024801, MELO3C024818, MELO3C024825, MELO3C024829, MELO3C024832, MELO3C024840, MELO3C024850, MELO3C024885, MELO3C024896,
MELO3C024912, MELO3C024913, MELO3C024914, MELO3C024920, MELO3C024934, MELO3C024951, MELO3C024954, MELO3C024967, MELO3C024989, MELO3C024996, MELO3C024999, MELO3C025014, MELO3C025025, MELO3C025054, MELO3C025055, MELO3C025066, MELO3C025071, MELO3C025075, MELO3C025096, MELO3C025100, MELO3C025121, MELO3C025136, MELO3C025137, MELO3C025138, MELO3C025141,
MELO3C025145, MELO3C025152, MELO3C025160, MELO3C025164, MELO3C025165, MELO3C025166, MELO3C025172, MELO3C025187, MELO3C025191, MELO3C025202, MELO3C025206, MELO3C025211, MELO3C025220, MELO3C025221, MELO3C025228, MELO3C025233, MELO3C025250, MELO3C025251, MELO3C025261, MELO3C025270, MELO3C025290, MELO3C025297, MELO3C025324, MELO3C025332, MELO3C025337,
MELO3C025357, MELO3C025360, MELO3C025362, MELO3C025366, MELO3C025373, MELO3C025383, MELO3C025388, MELO3C025402, MELO3C025411, MELO3C025416, MELO3C025418, MELO3C025423, MELO3C025430, MELO3C025436, MELO3C025440, MELO3C025442, MELO3C025450, MELO3C025464, MELO3C025480, MELO3C025493, MELO3C025496, MELO3C025504, MELO3C025505, MELO3C025506, MELO3C025512,
MELO3C025517, MELO3C025521, MELO3C025528, MELO3C025529, MELO3C025541, MELO3C025578, MELO3C025581, MELO3C025584, MELO3C025597, MELO3C025603, MELO3C025608, MELO3C025610, MELO3C025611, MELO3C025612, MELO3C025616, MELO3C025623, MELO3C025644, MELO3C025653, MELO3C025655, MELO3C025656, MELO3C025686, MELO3C025709, MELO3C025716, MELO3C025719, MELO3C025725,
MELO3C025739, MELO3C025745, MELO3C025761, MELO3C025770, MELO3C025797, MELO3C025800, MELO3C025805, MELO3C025808, MELO3C025815, MELO3C025817, MELO3C025844, MELO3C025856, MELO3C025858, MELO3C025859, MELO3C025868, MELO3C025872, MELO3C025873, MELO3C025878, MELO3C025885, MELO3C025893, MELO3C025904, MELO3C025956, MELO3C025958, MELO3C025963, MELO3C025971,
MELO3C025976, MELO3C025978, MELO3C025983, MELO3C025986, MELO3C025992, MELO3C026002, MELO3C026008, MELO3C026019, MELO3C026025, MELO3C026031, MELO3C026032, MELO3C026043, MELO3C026050, MELO3C026057, MELO3C026062, MELO3C026078, MELO3C026083, MELO3C026100, MELO3C026105, MELO3C026111, MELO3C026113, MELO3C026115, MELO3C026120, MELO3C026154, MELO3C026157,
MELO3C026160, MELO3C026168, MELO3C026175, MELO3C026187, MELO3C026205, MELO3C026222, MELO3C026229, MELO3C026237, MELO3C026251, MELO3C026261, MELO3C026285, MELO3C026289, MELO3C026299, MELO3C026309, MELO3C026311, MELO3C026312, MELO3C026319, MELO3C026322, MELO3C026332, MELO3C026333, MELO3C026335, MELO3C026358, MELO3C026371, MELO3C026372, MELO3C026402,
MELO3C026408, MELO3C026426, MELO3C026429, MELO3C026450, MELO3C026463, MELO3C026480, MELO3C026486, MELO3C026492, MELO3C026496, MELO3C026502, MELO3C026510, MELO3C026515, MELO3C026516, MELO3C026525, MELO3C026529, MELO3C026531, MELO3C026536, MELO3C026541, MELO3C026543, MELO3C026545, MELO3C026546, MELO3C026558, MELO3C026561, MELO3C026567, MELO3C026568,
MELO3C026574, MELO3C026580, MELO3C026581, MELO3C026590, MELO3C026606, MELO3C026620, MELO3C026630, MELO3C026634, MELO3C026652, MELO3C026653, MELO3C026655, MELO3C026688, MELO3C026692, MELO3C026693, MELO3C026694, MELO3C026719, MELO3C026729, MELO3C026745, MELO3C026746, MELO3C026751, MELO3C026755, MELO3C026772, MELO3C026774, MELO3C026792, MELO3C026802,
MELO3C026806, MELO3C026817, MELO3C026822, MELO3C026829, MELO3C026832, MELO3C026840, MELO3C026857, MELO3C026858, MELO3C026863, MELO3C026864, MELO3C026872, MELO3C026879, MELO3C026884, MELO3C026915, MELO3C026926, MELO3C026931, MELO3C026939, MELO3C026941, MELO3C026946, MELO3C026954, MELO3C026959, MELO3C026961, MELO3C026965, MELO3C026979, MELO3C026986,
MELO3C027001, MELO3C027009, MELO3C027011, MELO3C027012, MELO3C027014, MELO3C027029, MELO3C027037, MELO3C027038, MELO3C027042, MELO3C027060, MELO3C027062, MELO3C027067, MELO3C027079, MELO3C027080, MELO3C027084, MELO3C027085, MELO3C027095, MELO3C027096, MELO3C027101, MELO3C027160, MELO3C027186, MELO3C027189, MELO3C027190, MELO3C027196, MELO3C027199,
MELO3C027205, MELO3C027207, MELO3C027212, MELO3C027224, MELO3C027227, MELO3C027230, MELO3C027239, MELO3C027251, MELO3C027264, MELO3C027266, MELO3C027271, MELO3C027273, MELO3C027274, MELO3C027279, MELO3C027293, MELO3C027299, MELO3C027319, MELO3C027328, MELO3C027330, MELO3C027333, MELO3C027335, MELO3C027338, MELO3C027342, MELO3C027346, MELO3C027364,
MELO3C027375, MELO3C027394, MELO3C027419, MELO3C027422, MELO3C027427
